Organism: Zostera marina
Source: MapMan bin assignment (PLAZA 5.0)

Genes assigned to this bin (2):
- Zosma01g25620
- Zosma02g25040

MapMan bin: External stimuli response > temperature > cold response > ICE-CBF cold acclimation transcriptional cascade > transcription factor (ICE1/2)
Identifier: 26.4.3.4.1
Parent bin: External stimuli response > temperature > cold response > ICE-CBF cold acclimation transcriptional cascade
